Bacterial secretion system - Natranaerobius thermophilus
KEGG pathway nth03070
Organism: Natranaerobius thermophilus (Prokaryotes > Bacteria > Clostridia > Natranaerobius)
Genes are placed on KEGG's reference pathway by orthology. The organism may not use every step.
Class: Environmental Information Processing > Membrane transport

Gram-negative bacteria secrete a wide range of proteins whose functions include biogenesis of organelles, such as pilli and flagella, nutrient acquisition, virulence, and efflux of drugs and other toxins. Six distinct secretion systems have been shown to mediate protein export through the inner and outer membranes of Gram-negative bacteria. These pathways are highly conserved throughout the Gram-negative bacterial species. In Gram-positive bacteria, secreted proteins are commonly translocated across the single membrane by the Sec pathway or the two-arginine (Tat) pathway.

Genes
Nther_1285: protein-export membrane protein SecD [K03072]
Nther_1286: protein-export membrane protein SecF [K03074]
Nther_0179: preprotein translocase, SecE subunit [K03073]
Nther_2014: protein translocase subunit secG [K03075]
Nther_0214: protein translocase subunit secY/sec61 alpha [K03076]
Nther_1790: preprotein translocase, YajC subunit [K03210]
Nther_2932: 60 kDa inner membrane insertion protein [K03217]
Nther_2218: protein translocase subunit secA [K03070; EC 7.4.2.8]
Nther_1366: signal recognition particle-docking protein FtsY [K03110]
Nther_1368: signal recognition particle subunit FFH/SRP54 (srp54) [K03106; EC 3.6.5.4]
Nther_1225: Sec-independent protein translocase TatA [K03116]
Nther_1226: Sec-independent protein translocase, TatC subunit [K03118]
